One subsystem of EMBL GEMs Magnetospirillum caucaseum SO 1, a genome-scale metabolic model of Magnetospirillum caucaseum SO 1: 23 reactions and 31 genes.
The model file names no subsystems; reactions are grouped by the subsystem or pathway that their identifiers have in BiGG, VMH, KEGG or MetaCyc, so a group may be only a fragment of its pathway.

1. Calcium transport via ABC system, EC 3.6.3.8
   ATP [cytosol] + H2O [cytosol] + Calcium [extracellular space] → ADP [cytosol] + Calcium [cytosol] + H+ [cytosol] + Phosphate [cytosol]
   Genes: WP_008619447.1

2. Formate dehydrogenase (quinone-8: 2 protons), EC 1.2.2.1
   Formate [cytosol] + 3 H+ [cytosol] + Ubiquinone-8 [cytosol] → CO2 [cytosol] + Ubiquinol-8 [cytosol] + 2 H+ [extracellular space]
   Genes: WP_008615128.1

3. Formate dehydrogenase (quinone-8) (periplasm)
   2 H+ [cytosol] + Ubiquinone-8 [cytosol] + Formate [periplasm] → Ubiquinol-8 [cytosol] + CO2 [periplasm] + H+ [periplasm]
   Genes: WP_008614517.1 and WP_008616729.1

4. Hydrogenase (ubiquinone-8: 2 protons)
   2 H+ [cytosol] + H2 [cytosol] + Ubiquinone-8 [cytosol] → Ubiquinol-8 [cytosol] + 2 H+ [extracellular space]
   Genes: WP_008620025.1 and WP_008620032.1

5. Hydrogenase (ubiquinone-8: 2 protons) (periplasm)
   2 H+ [cytosol] + H2 [cytosol] + Ubiquinone-8 [cytosol] → Ubiquinol-8 [cytosol] + 2 H+ [periplasm]
   Genes: (WP_008620025.1 and WP_008620032.1) or (WP_008620025.1 and WP_008620028.1 and WP_008620031.1 and WP_008620032.1)

6. Hydrogenase (menaquinone8: 2 protons) (periplasm)
   2 H+ [cytosol] + H2 [cytosol] + Menaquinone 8 [cytosol] → Menaquinol 8 [cytosol] + 2 H+ [periplasm]
   Genes: (WP_008620025.1 and WP_008620032.1) or (WP_008620025.1 and WP_008620028.1 and WP_008620031.1 and WP_008620032.1)

7. L-Lactate dehydrogenase (ubiquinone), EC 1.1.2.3
   L-Lactate + Ubiquinone-8 → Pyruvate + Ubiquinol-8  (cytosol)
   Genes: WP_008618800.1 or (WP_008616480.1 and WP_008616481.1 and WP_008616482.1)

8. L-Lactate dehydrogenase (menaquinone), EC 1.1.2.3
   L-Lactate + Menaquinone 8 → Menaquinol 8 + Pyruvate  (cytosol)
   Genes: WP_008618800.1 or (WP_008616480.1 and WP_008616481.1 and WP_008616482.1)

9. NADH dehydrogenase (menaquinone-8 & 0 protons)
   H+ + Menaquinone 8 + NADH → Menaquinol 8 + NAD+  (cytosol)
   Genes: WP_008614820.1

10. NADH dehydrogenase (ubiquinone-8 )
   H+ + NADH + Ubiquinone-8 → NAD+ + Ubiquinol-8  (cytosol)
   Genes: WP_008619515.1

11. NADPH Quinone Reductase (Ubiquinone-8)
   H+ + NADPH + Ubiquinone-8 → NADP+ + Ubiquinol-8  (cytosol)
   Genes: WP_008616242.1 or WP_008620850.1

12. NADPH Quinone Reductase (Menaquinone-8)
   H+ + Menaquinone 8 + NADPH → Menaquinol 8 + NADP+  (cytosol)
   Genes: WP_008614820.1

13. NAD transhydrogenase, EC 1.6.1.3
   NAD+ + NADPH → NADH + NADP+  (cytosol)
   Genes: WP_008620121.1 and WP_008620124.1

14. Nitrite Reductase (NADH), EC 1.7.1.4
   5 H+ + 3 NADH + Nitrite → 2 H2O + 3 NAD+ + Ammonium  (cytosol)
   Genes: WP_008618014.1 or (WP_008615956.1 and WP_008615957.1)

15. QRr
   H+ + NADPH + Ubiquinone → NADP+ + Ubiquinol  (cytosol)
   Genes: WP_008614503.1

16. NAD(P) transhydrogenase, EC 1.6.1.1
   NADH [cytosol] + NADP+ [cytosol] + 2 H+ [extracellular space] → 2 H+ [cytosol] + NAD+ [cytosol] + NADPH [cytosol]
   Genes: WP_008620121.1 and WP_008620124.1

17. NAD(P) transhydrogenase (periplasm), EC 1.6.1.1
   NADH [cytosol] + NADP+ [cytosol] + 2 H+ [periplasm] → 2 H+ [cytosol] + NAD+ [cytosol] + NADPH [cytosol]
   Genes: WP_008620121.1 and WP_008620124.1

18. Thioredoxin reductase (NADPH), EC 1.8.1.9
   H+ + NADPH + Oxidized thioredoxin → NADP+ + Reduced thioredoxin  (cytosol)
   Genes: WP_008619452.1 or WP_008620812.1 or WP_008621041.1 or WP_008621302.1 or (WP_008620812.1 and WP_008621302.1) or (WP_008620812.1 and WP_008621632.1)

19. CYO1b
   0.5 O2 + 2 Ferrocytochrome c C42H53FeN8O6S2 → H2O + 2 Ferricytochrome c  (cytosol)
   Genes: WP_008620224.1 and WP_008620226.1 and WP_008620228.1 and WP_008620234.1

20. CYO1 KT
   2 H+ [cytosol] + Ubiquinol-8 [cytosol] + 2 Ferricytochrome c [cytosol] → Ubiquinone-8 [cytosol] + 2 H+ [periplasm] + 2 Ferrocytochrome c C42H53FeN8O6S2 [cytosol]

21. Hydrogenase (Demethylmenaquinone-8: 2 protons), EC 1.18.99.1
   2-Demethylmenaquinone 8 [cytosol] + 2 H+ [cytosol] + H2 [cytosol] → 2-Demethylmenaquinol 8 [cytosol] + 2 H+ [extracellular space]
   Genes: WP_008620025.1 and WP_008620032.1

22. Tetrathionate Dehydrogenase Demethylmenaquinol 8 periplasm
   2-Demethylmenaquinol 8 [cytosol] + Tetrathionate [periplasm] → 2-Demethylmenaquinone 8 [cytosol] + 2 H+ [periplasm] + 2 Thiosulfate [periplasm]

23. Hydrogenase (Demethylmenaquinone-8: 2 protons) (periplasm), EC 1.18.99.1
   2-Demethylmenaquinone 8 [cytosol] + 2 H+ [cytosol] + H2 [cytosol] → 2-Demethylmenaquinol 8 [cytosol] + 2 H+ [periplasm]
   Genes: (WP_008620025.1 and WP_008620032.1) or (WP_008620025.1 and WP_008620028.1 and WP_008620031.1 and WP_008620032.1)

Subsystem: Oxidative Phosphorylation